Protein biosynthesis > ribosome biogenesis > small ribosomal subunit (SSU) > SSU processome > pre-40S ribosomal subunit nuclear assembly
Chara braunii, MapMan bin assignment (PLAZA 5.0)

Identifier: 17.1.3.2.1
Parent bin: Protein biosynthesis > ribosome biogenesis > small ribosomal subunit (SSU) > SSU processome
Child terms with annotated genes: Protein biosynthesis > ribosome biogenesis > small ribosomal subunit (SSU) > SSU processome > pre-40S ribosomal subunit nuclear assembly > MPP10 module (3); Protein biosynthesis > ribosome biogenesis > small ribosomal subunit (SSU) > SSU processome > pre-40S ribosomal subunit nuclear assembly > assembly factor (UTP7) (1); Protein biosynthesis > ribosome biogenesis > small ribosomal subunit (SSU) > SSU processome > pre-40S ribosomal subunit nuclear assembly > assembly factor (UTP14) (1); Protein biosynthesis > ribosome biogenesis > small ribosomal subunit (SSU) > SSU processome > pre-40S ribosomal subunit nuclear assembly > assembly factor (UTP11) (1); Protein biosynthesis > ribosome biogenesis > small ribosomal subunit (SSU) > SSU processome > pre-40S ribosomal subunit nuclear assembly > assembly factor (NOC4) (1); Protein biosynthesis > ribosome biogenesis > small ribosomal subunit (SSU) > SSU processome > pre-40S ribosomal subunit nuclear assembly > assembly factor (SWA3/RH36) (1); Protein biosynthesis > ribosome biogenesis > small ribosomal subunit (SSU) > SSU processome > pre-40S ribosomal subunit nuclear assembly > assembly factor (FAP7) (1); Protein biosynthesis > ribosome biogenesis > small ribosomal subunit (SSU) > SSU processome > pre-40S ribosomal subunit nuclear assembly > UtpA module (3); Protein biosynthesis > ribosome biogenesis > small ribosomal subunit (SSU) > SSU processome > pre-40S ribosomal subunit nuclear assembly > UtpB module (6); Protein biosynthesis > ribosome biogenesis > small ribosomal subunit (SSU) > SSU processome > pre-40S ribosomal subunit nuclear assembly > UtpC module (3); Protein biosynthesis > ribosome biogenesis > small ribosomal subunit (SSU) > SSU processome > pre-40S ribosomal subunit nuclear assembly > assembly factor (ENP1) (1); Protein biosynthesis > ribosome biogenesis > small ribosomal subunit (SSU) > SSU processome > pre-40S ribosomal subunit nuclear assembly > assembly factor (UTP2/NOP14) (1); Protein biosynthesis > ribosome biogenesis > small ribosomal subunit (SSU) > SSU processome > pre-40S ribosomal subunit nuclear assembly > assembly factor (Sof1) (1); Protein biosynthesis > ribosome biogenesis > small ribosomal subunit (SSU) > SSU processome > pre-40S ribosomal subunit nuclear assembly > assembly factor (Rrp9/YAO1) (1); Protein biosynthesis > ribosome biogenesis > small ribosomal subunit (SSU) > SSU processome > pre-40S ribosomal subunit nuclear assembly > assembly factor (RRP5) (1)

Protein biosynthesis > ribosome biogenesis > small ribosomal subunit (SSU) > SSU processome > pre-40S ribosomal subunit nuclear assembly > MPP10 module (3):
CBR_g26031, CBR_g26354, CBR_g37218

Protein biosynthesis > ribosome biogenesis > small ribosomal subunit (SSU) > SSU processome > pre-40S ribosomal subunit nuclear assembly > assembly factor (UTP7) (1):
CBR_g12704

Protein biosynthesis > ribosome biogenesis > small ribosomal subunit (SSU) > SSU processome > pre-40S ribosomal subunit nuclear assembly > assembly factor (UTP14) (1):
CBR_g19437

Protein biosynthesis > ribosome biogenesis > small ribosomal subunit (SSU) > SSU processome > pre-40S ribosomal subunit nuclear assembly > assembly factor (UTP11) (1):
CBR_g26482

Protein biosynthesis > ribosome biogenesis > small ribosomal subunit (SSU) > SSU processome > pre-40S ribosomal subunit nuclear assembly > assembly factor (NOC4) (1):
CBR_g44269

Protein biosynthesis > ribosome biogenesis > small ribosomal subunit (SSU) > SSU processome > pre-40S ribosomal subunit nuclear assembly > assembly factor (SWA3/RH36) (1):
CBR_g31037

Protein biosynthesis > ribosome biogenesis > small ribosomal subunit (SSU) > SSU processome > pre-40S ribosomal subunit nuclear assembly > assembly factor (FAP7) (1):
CBR_g24285

Protein biosynthesis > ribosome biogenesis > small ribosomal subunit (SSU) > SSU processome > pre-40S ribosomal subunit nuclear assembly > UtpA module (3):
CBR_g11128, CBR_g57871, CBR_g19186

Protein biosynthesis > ribosome biogenesis > small ribosomal subunit (SSU) > SSU processome > pre-40S ribosomal subunit nuclear assembly > UtpB module (6):
CBR_g21842, CBR_g29896, CBR_g3060, CBR_g31384, CBR_g51007, CBR_g5707

Protein biosynthesis > ribosome biogenesis > small ribosomal subunit (SSU) > SSU processome > pre-40S ribosomal subunit nuclear assembly > UtpC module (3):
CBR_g37736, CBR_g4867, CBR_g52693

Protein biosynthesis > ribosome biogenesis > small ribosomal subunit (SSU) > SSU processome > pre-40S ribosomal subunit nuclear assembly > assembly factor (ENP1) (1):
CBR_g984

Protein biosynthesis > ribosome biogenesis > small ribosomal subunit (SSU) > SSU processome > pre-40S ribosomal subunit nuclear assembly > assembly factor (UTP2/NOP14) (1):
CBR_g4135

Protein biosynthesis > ribosome biogenesis > small ribosomal subunit (SSU) > SSU processome > pre-40S ribosomal subunit nuclear assembly > assembly factor (Sof1) (1):
CBR_g34460

Protein biosynthesis > ribosome biogenesis > small ribosomal subunit (SSU) > SSU processome > pre-40S ribosomal subunit nuclear assembly > assembly factor (Rrp9/YAO1) (1):
CBR_g50978

Protein biosynthesis > ribosome biogenesis > small ribosomal subunit (SSU) > SSU processome > pre-40S ribosomal subunit nuclear assembly > assembly factor (RRP5) (1):
CBR_g22381
